MapMan bin: Coenzyme metabolism > iron-sulfur cluster assembly machinery > mitochondrial ISC system
Species: Lotus japonicus
Database: MapMan bin assignment (PLAZA 5.0)
Identifier: 7.11.2
Parent bin: Coenzyme metabolism > iron-sulfur cluster assembly machinery
Child terms with annotated genes: Coenzyme metabolism > iron-sulfur cluster assembly machinery > mitochondrial ISC system > assembly phase (10); Coenzyme metabolism > iron-sulfur cluster assembly machinery > mitochondrial ISC system > transfer phase (9); Coenzyme metabolism > iron-sulfur cluster assembly machinery > mitochondrial ISC system > export machinery (3)

Coenzyme metabolism > iron-sulfur cluster assembly machinery > mitochondrial ISC system > assembly phase (10):
Lj1g0007532, Lj4g0026539, Lj1g0005576, Lj4g0020985, Lj4g0003144, Lj4g0023808, Lj1g0018366, Lj2g0010705, Lj1g0000800, LjContig00408g0022680

Coenzyme metabolism > iron-sulfur cluster assembly machinery > mitochondrial ISC system > transfer phase (9):
Lj5g0008296 Lj5g0002159 Lj5g0009043 Lj4g0006615 Lj2g0024595 Lj1g0011692 Lj1g0015991 Lj4g0011407 Lj6g0005143

Coenzyme metabolism > iron-sulfur cluster assembly machinery > mitochondrial ISC system > export machinery (3):
- Lj4g0000264
- Lj3g0017538
- LjContig00141g0025258
